Organism: Medicago truncatula
Source: PlantRegMap
Method: promoter scan with the factor's binding motif, no further support

Genes with the motif in their promoter (559):
Medtr5g025980, Medtr7g088315, Medtr1144s0010, Medtr8g028825, Medtr2g043690, Medtr5g073000, Medtr8g077430, Medtr2g098660, Medtr4g087905, Medtr2g045230, Medtr3g064260, Medtr3g053790, Medtr7g445280, Medtr2g055540, Medtr3g086750, Medtr4g075600, Medtr6g465040, Medtr6g034995, Medtr2g042750, Medtr0663s0030, Medtr8g015140, Medtr1g027930, Medtr7g059380, Medtr7g101250, Medtr1g081930,
Medtr4g132490, Medtr8g030960, Medtr1g032850, Medtr3g106630, Medtr2g039670, Medtr4g119390, Medtr6g092210, Medtr3g061030, Medtr6g043390, Medtr2g073090, Medtr3g011840, Medtr8g446010, Medtr1g070020, Medtr8g016490, Medtr4g035855, Medtr8g064630, Medtr3g029680, Medtr5g063020, Medtr1g006650, Medtr7g080480, Medtr1g080427, Medtr6g014940, Medtr4g082990, Medtr7g113720, Medtr2g050080,
Medtr5g099170, Medtr1g029220, Medtr5g064030, Medtr8g010000, Medtr7g069850, Medtr7g096460, Medtr2g461400, Medtr4g123930, Medtr4g127980, Medtr8g093100, Medtr1g026350, Medtr3g061440, Medtr2g070130, Medtr6g069240, Medtr2g011830, Medtr7g010040, Medtr3g055450, Medtr3g071980, Medtr0230s0030, Medtr0001s0700, Medtr8g106000, Medtr1g054905, Medtr4g112580, Medtr8g012820, Medtr4g048190,
Medtr2g064450, Medtr5g098610, Medtr0002s1220, Medtr6g023085, Medtr3g009290, Medtr7g066030, Medtr5g029545, Medtr5g099020, Medtr1g046660, Medtr3g498835, Medtr2g100220, Medtr5g061620, Medtr1g102425, Medtr4g057515, Medtr4g075120, Medtr6g079450, Medtr1301s0010, Medtr4g128690, Medtr3g111270, Medtr5g464620, Medtr7g057530, Medtr7g033415, Medtr4g054240, Medtr4g036555, Medtr1g115890,
Medtr4g027330, Medtr3g101790, Medtr2g438800, Medtr8g465200, Medtr8g462020, Medtr7g085770, Medtr7g056417, Medtr2g006040, Medtr7g106380, Medtr4g006840, Medtr6g069150, Medtr3g108510, Medtr0404s0010, Medtr1g116580, Medtr1g047220, Medtr8g079498, Medtr6g043450, Medtr6g092533, Medtr5g008250, Medtr3g045020, Medtr1g045340, Medtr6g043350, Medtr7g056447, Medtr4g124420, Medtr2g036070,
Medtr0061s0110, Medtr1g042280, Medtr6g042880, Medtr6g024240, Medtr1g041020, Medtr5g077245, Medtr1g063410, Medtr1g067520, Medtr3g072160, Medtr5g060360, Medtr7g013350, Medtr6g464440, Medtr7g092970, Medtr0086s0110, Medtr4g094645, Medtr4g093280, Medtr4g087250, Medtr3g055120, Medtr6g024205, Medtr1g012950, Medtr5g089850, Medtr0085s0020, Medtr8g014780, Medtr7g007540, Medtr8g007380,
Medtr3g013815, Medtr0097s0010, Medtr7g015310, Medtr1g033940, Medtr6g079440, Medtr4g077610, Medtr1072s0010, Medtr0051s0090, Medtr5g057633, Medtr3g047380, Medtr5g084810, Medtr1g007650, Medtr5g037630, Medtr1g008010, Medtr2g086970, Medtr3g035000, Medtr7g103040, Medtr8g089700, Medtr6g078980, Medtr8g062880, Medtr2g101370, Medtr1g083540, Medtr4g027425, Medtr0381s0030, Medtr7g094160,
Medtr7g086200, Medtr3g065940, Medtr2g011285, Medtr3g032260, Medtr4g045927, Medtr5g012730, Medtr1g080475, Medtr4g119160, Medtr7g038710, Medtr3g085030, Medtr7g046363, Medtr2g070050, Medtr1g079220, Medtr1g071720, Medtr7g079550, Medtr7g096450, Medtr7g094150, Medtr5g072400, Medtr2g010470, Medtr1g061610, Medtr8g465240, Medtr8g461720, Medtr1g036260, Medtr3g053000, Medtr5g018510,
Medtr8g106605, Medtr5g007705, Medtr5g072620, Medtr1g063840, Medtr1g040855, Medtr4g067280, Medtr0073s0040, Medtr2g079040, Medtr7g086230, Medtr4g045723, Medtr2g438580, Medtr3g108500, Medtr2g102960, Medtr7g074810, Medtr6g076070, Medtr8g032830, Medtr4g123670, Medtr6g016350, Medtr3g060950, Medtr1g047150, Medtr4g094725, Medtr7g115690, Medtr1548s0010, Medtr8g101585, Medtr3g114190,
Medtr8g028665, Medtr0354s0040, Medtr1g045890, Medtr1240s0010, Medtr4g037710, Medtr4g124370, Medtr3g463910, Medtr6g072720, Medtr0019s0040, Medtr8g021010, Medtr3g067565, Medtr4g089185, Medtr3g075220, Medtr6g093190, Medtr7g079575, Medtr8g059210, Medtr5g044000, Medtr4g119270, Medtr3g110035, Medtr7g018350, Medtr7g093060, Medtr8g017240, Medtr2g033860, Medtr2g047140, Medtr2g064630,
Medtr6g024380, Medtr7g106560, Medtr2g049310, Medtr0012s0240, Medtr8g104980, Medtr1g100683, Medtr0044s0300, Medtr1g050915, Medtr7g059340, Medtr5g085910, Medtr5g083200, Medtr3g105440, Medtr3g093590, Medtr7g045395, Medtr0072s0050, Medtr1g116060, Medtr5g035060, Medtr0047s0050, Medtr3g452250, Medtr7g112800, Medtr7g007550, Medtr3g111820, Medtr4g065445, Medtr7g030040, Medtr1g112990,
Medtr1415s0010, Medtr5g035900, Medtr6g056100, Medtr3g114180, Medtr7g445950, Medtr1g106935, Medtr1g045560, Medtr5g085070, Medtr5g009260, Medtr5g066280, Medtr4g073040, Medtr5g017790, Medtr5g075980, Medtr1854s0010, Medtr4g088240, Medtr3g115510, Medtr1g069525, Medtr3g067785, Medtr2g094750, Medtr8g059750, Medtr8g017360, Medtr5g017455, Medtr7g050870, Medtr0023s0370, Medtr2g015500,
Medtr2g026575, Medtr4g036430, Medtr7g006370, Medtr3g105940, Medtr0057s0100, Medtr1g074200, Medtr6g014310, Medtr3g108270, Medtr1g105405, Medtr5g096490, Medtr7g092710, Medtr0907s0020, Medtr7g062140, Medtr8g104740, Medtr4g093740, Medtr2g103620, Medtr1g070820, Medtr3g095920, Medtr1g052835, Medtr3g077810, Medtr0051s0100, Medtr0091s0050, Medtr2g022770, Medtr2g086510, Medtr6g033275,
Medtr8g038090, Medtr0315s0080, Medtr8g037155, Medtr8g076890, Medtr2g089320, Medtr1g013430, Medtr7g072710, Medtr5g017500, Medtr2g022120, Medtr4g115050, Medtr3g093670, Medtr5g081120, Medtr1g069575, Medtr6g004250, Medtr6g049250, Medtr4g083170, Medtr2g066010, Medtr5g010330, Medtr4g088440, Medtr8g063810, Medtr1g015673, Medtr2g075400, Medtr1g102160, Medtr3g435880, Medtr2g072650,
Medtr1988s0010, Medtr0022s0330, Medtr7g056777, Medtr3g096440, Medtr1g082770, Medtr3g022300, Medtr3g036455, Medtr1g027730, Medtr5g048690, Medtr7g451850, Medtr0014s0350, Medtr2g105770, Medtr7g074090, Medtr1g028380, Medtr1g077730, Medtr1g061560, Medtr3g096610, Medtr3g084100, Medtr3g061850, Medtr4g461090, Medtr5g052200, Medtr4g028540, Medtr1g017290, Medtr4g028790, Medtr7g034035,
Medtr3g099240, Medtr5g087620, Medtr7g059150, Medtr2g436610, Medtr5g012470, Medtr1g026470, Medtr1g442740, Medtr4g008360, Medtr8g059200, Medtr5g033180, Medtr3g006850, Medtr2g037505, Medtr4g124940, Medtr5g010800, Medtr6g471360, Medtr6g008650, Medtr5g074320, Medtr2g445130, Medtr8g037760, Medtr3g460800, Medtr4g068100, Medtr5g033190, Medtr5g080590, Medtr8g036030, Medtr3g099830,
Medtr6g081270, Medtr1g027840, Medtr2g033410, Medtr2g019360, Medtr3g451150, Medtr4g130490, Medtr8g016260, Medtr0017s0160, Medtr8g445160, Medtr6g046583, Medtr7g039150, Medtr8g099425, Medtr2g064460, Medtr0233s0050, Medtr8g015530, Medtr5g018840, Medtr1g032470, Medtr1058s0010, Medtr4g128860, Medtr3g113240, Medtr6g003940, Medtr5g099010, Medtr3g028600, Medtr8g091480, Medtr6g014350,
Medtr2g067660, Medtr5g027970, Medtr8g077440, Medtr7g045307, Medtr8g073305, Medtr7g078940, Medtr6g023550, Medtr8g045070, Medtr2g079050, Medtr4g020770, Medtr1g077700, Medtr8g066845, Medtr4g054150, Medtr8g013580, Medtr4g081440, Medtr2g094710, Medtr5g047230, Medtr5g036860, Medtr6g015855, Medtr6g463210, Medtr6g071360, Medtr7g083690, Medtr3g077017, Medtr1g063400, Medtr7g058430,
Medtr7g055873, Medtr1g036660, Medtr4g119195, Medtr3g111390, Medtr6g045010, Medtr5g076505, Medtr2g096640, Medtr1831s0010, Medtr2g435250, Medtr6g016380, Medtr1245s0010, Medtr0197s0020, Medtr8g064830, Medtr0251s0060, Medtr1g062860, Medtr1g071730, Medtr1g061550, Medtr4g081960, Medtr5g061475, Medtr6g013220, Medtr8g032980, Medtr3g060740, Medtr5g076383, Medtr8g094930, Medtr5g064080,
Medtr1g109630, Medtr6g038540, Medtr7g093200, Medtr6g007135, Medtr4g044313, Medtr4g094010, Medtr4g125023, Medtr7g055613, Medtr4g109100, Medtr7g066610, Medtr0090s0110, Medtr3g108260, Medtr3g077440, Medtr7g115320, Medtr1g099050, Medtr6g053740, Medtr2g079380, Medtr3g105930, Medtr7g021800, Medtr2g086780, Medtr1g010010, Medtr1101s0010, Medtr8g088390, Medtr3g079530, Medtr5g079240,
Medtr0032s0260, Medtr1g023610, Medtr7g011160, Medtr6g027050, Medtr2g437670, Medtr5g055770, Medtr8g104540, Medtr3g092100, Medtr4g014140, Medtr1g015680, Medtr5g027610, Medtr1g010040, Medtr5g464630, Medtr3g117370, Medtr1g029490, Medtr1g011980, Medtr1g079525, Medtr8g463190, Medtr4g095062, Medtr3g096320, Medtr8g028315, Medtr3g065790, Medtr3g078040, Medtr2g028550, Medtr4g012680,
Medtr4g057550, Medtr7g075840, Medtr7g065260, Medtr2g093790, Medtr3g076950, Medtr3g104500, Medtr5g014200, Medtr6g082590, Medtr1g096780, Medtr2g047878, Medtr5g027710, Medtr2g088720, Medtr7g068700, Medtr4g063300, Medtr4g113240, Medtr3g109290, Medtr7g055600, Medtr5g075370, Medtr0695s0030, Medtr4g132400, Medtr8g107750, Medtr7g031160, Medtr7g074050, Medtr8g044920, Medtr3g436950,
Medtr1g100767, Medtr4g084520, Medtr1g100810, Medtr2g090175, Medtr5g048070, Medtr4g451555, Medtr1g040275, Medtr2g007540, Medtr1g106050

Regulon: Medtr2g014770 targets
